Organism: Phyllostachys edulis
Source: MapMan bin assignment (PLAZA 5.0)

Genes assigned to this bin (2):
- PH02Gene23664
- PH02Gene00270

MapMan bin: Protein biosynthesis > ribosome biogenesis > large ribosomal subunit (LSU) > LSU processome > pre-60S ribosomal subunit nuclear assembly > ARPF2-ARRS1 assembly complex > component ARRS1
Identifier: 17.1.2.2.1.11.2
Parent bin: Protein biosynthesis > ribosome biogenesis > large ribosomal subunit (LSU) > LSU processome > pre-60S ribosomal subunit nuclear assembly > ARPF2-ARRS1 assembly complex
